Cofactor and Prosthetic Group Biosynthesis in Anaerophaga thermohalophila DSM 12881
Subsystem of EMBL GEMs Anaerophaga thermohalophila DSM 12881, a genome-scale metabolic model of Anaerophaga thermohalophila DSM 12881. It holds 108 reactions and 97 genes.
The model file names no subsystems; reactions are grouped by the subsystem or pathway that their identifiers have in BiGG, VMH, KEGG or MetaCyc, so a group may be only a fragment of its pathway.

reaction | equation | compartment | EC | gene rule | PMID
ADCL: 4-aminobenzoate synthase | 4-amino-4-deoxychorismate -> 4-Aminobenzoate + H+ + Pyruvate | cytosol | 4.1.3.38 | WP_010418584.1 or WP_010422527.1 | -
DHPS2: Dihydropteroate synthase | 4-Aminobenzoate + 6-hydroxymethyl-dihydropterin pyrophosphate -> Dihydropteroate + Diphosphate | cytosol | 2.5.1.15 | WP_010422645.1 | -
DHFS: Dihydrofolate synthase | ATP + Dihydropteroate + L-Glutamate -> ADP + 7,8-Dihydrofolate + H+ + Phosphate | cytosol | 6.3.2.17 | WP_010422012.1 | -
DHFR: Dihydrofolate reductase | 7,8-Dihydrofolate + H+ + NADPH <-> NADP+ + 5,6,7,8-Tetrahydrofolate | cytosol | 1.5.1.3 | WP_010423261.1 | -
DXPS: 1-deoxy-D-xylulose 5-phosphate synthase | Glyceraldehyde 3-phosphate + H+ + Pyruvate -> CO2 + 1-deoxy-D-xylulose 5-phosphate | cytosol | 2.2.1.7 | WP_010418011.1 | -
DXPRIi: 1-deoxy-D-xylulose reductoisomerase | 1-deoxy-D-xylulose 5-phosphate + H+ + NADPH -> 2-C-methyl-D-erythritol 4-phosphate + NADP+ | cytosol | 1.1.1.267 | WP_010421766.1 | -
MEPCT: 2-C-methyl-D-erythritol 4-phosphate cytidylyltransferase | 2-C-methyl-D-erythritol 4-phosphate + CTP + H+ -> 4-(cytidine 5'-diphospho)-2-C-methyl-D-erythritol + Diphosphate | cytosol | 2.7.7.60 | WP_010422532.1 | -
CDPMEK: 4-(cytidine 5'-diphospho)-2-C-methyl-D-erythritol kinase | 4-(cytidine 5'-diphospho)-2-C-methyl-D-erythritol + ATP -> 2-phospho-4-(cytidine 5'-diphospho)-2-C-methyl-D-erythritol + ADP + H+ | cytosol | 2.7.1.148 | WP_010424691.1 | -
MECDPS: 2-C-methyl-D-erythritol 2,4-cyclodiphosphate synthase | 2-phospho-4-(cytidine 5'-diphospho)-2-C-methyl-D-erythritol -> 2-C-methyl-D-erythritol 2,4-cyclodiphosphate + CMP | cytosol | 4.6.1.12 | WP_010422503.1 | -
PDX5PS: Pyridoxine 5'-phosphate synthase | 1-deoxy-D-xylulose 5-phosphate + NAD+ + O-Phospho-4-hydroxy-L-threonine -> CO2 + H+ + 2 H2O + NADH + Pyridoxine 5'-phosphate + Phosphate | cytosol | - | WP_010421750.1 and WP_010423548.1 | -
PDX5POi: Pyridoxine 5'-phosphate oxidase | O2 + Pyridoxine 5'-phosphate -> Hydrogen peroxide + Pyridoxal 5'-phosphate | cytosol | 1.4.3.5 | WP_010422544.1 | -
ALATA_D2: D-alanine transaminase | D-Alanine + Pyridoxal 5'-phosphate -> Pyridoxamine 5'-phosphate + Pyruvate | cytosol | - | WP_010417671.1 | -
HYPOE: Hypothetical enyme | H2O + Pyridoxamine 5'-phosphate -> Phosphate + Pyridoxamine | cytosol | 3.1.3.74 | - | -
PYAM5PO: Pyridoxamine 5'-phosphate oxidase | H2O + O2 + Pyridoxamine 5'-phosphate -> Hydrogen peroxide + Ammonium + Pyridoxal 5'-phosphate | cytosol | 1.4.3.5 | WP_010422544.1 | -
ALATA_L2: Alanine transaminase | L-Alanine + Pyridoxal 5'-phosphate -> Pyridoxamine 5'-phosphate + Pyruvate | cytosol | - | WP_010417671.1 | -
THZPSN: Thiazole phosphate synthesis | ATP + L-Cysteine + 1-deoxy-D-xylulose 5-phosphate + L-Tyrosine -> 4-Methyl-5-(2-phosphoethyl)-thiazole + L-Alanine + AMP + CO2 + H+ + H2O + Diphosphate + 4-Hydroxy-benzyl alcohol | cytosol | - | WP_010417694.1 or WP_010418530.1 | -
TMPPP: Thiamine-phosphate diphosphorylase | 2-Methyl-4-amino-5-hydroxymethylpyrimidine diphosphate + 4-Methyl-5-(2-phosphoethyl)-thiazole + H+ -> Diphosphate + Thiamin monophosphate | cytosol | 2.5.1.3 | WP_010418632.1 or WP_010418635.1 | -
TMPK: Thiamine-phosphate kinase | ATP + Thiamin monophosphate -> ADP + Thiamine diphosphate | cytosol | 2.7.4.16 | WP_010418530.1 or WP_010421727.1 | -
THMDP: Acidphosphatase | 2 H2O + Thiamine diphosphate -> H+ + 2 Phosphate + Thiamin | cytosol | 3.1.3.2 | - | -
AMMQT8_2: S-adenosylmethione:2-demethylmenaquinone methyltransferase | 2-Demethylmenaquinone 8 + S-Adenosyl-L-methionine -> S-Adenosyl-L-homocysteine + H+ + Menaquinone 8 | cytosol | - | WP_010421620.1 | -
ASPO4: L-aspartate oxidase | L-Aspartate + Menaquinone 8 -> H+ + Iminoaspartate + Menaquinol 8 | cytosol | - | - | -
QULNS: Quinolinate synthase | Dihydroxyacetone phosphate + Iminoaspartate -> 2 H2O + Phosphate + Quinolinate | cytosol | 2.5.1.72 | WP_010419034.1 | -
NNDPR: Nicotinate-nucleotide diphosphorylase (carboxylating) | 2 H+ + 5-Phospho-alpha-D-ribose 1-diphosphate + Quinolinate -> CO2 + Nicotinate D-ribonucleotide + Diphosphate | cytosol | 2.4.2.19 | WP_010424569.1 | -
ASP1DC: Aspartate 1-decarboxylase | L-Aspartate + H+ -> Beta-Alanine + CO2 | cytosol | 4.1.1.15 | WP_010420679.1 | -
PANTS: Pantothenate synthase | Beta-Alanine + ATP + (R)-Pantoate -> AMP + H+ + (R)-Pantothenate + Diphosphate | cytosol | 6.3.2.1 | WP_010420092.1 or WP_010420681.1 | -
PNTK: Pantothenate kinase | ATP + (R)-Pantothenate -> D-4'-Phosphopantothenate + ADP + H+ | cytosol | 2.7.1.33 | WP_010419310.1 | -
PPNCL2: Phosphopantothenate-cysteine ligase | D-4'-Phosphopantothenate + CTP + L-Cysteine -> N-((R)-4-Phosphopantothenoyl)-L-cysteine + CMP + H+ + Diphosphate | cytosol | 6.3.2.5 | WP_010420425.1 | -
PPCDC: Phosphopantothenoylcysteine decarboxylase | N-((R)-4-Phosphopantothenoyl)-L-cysteine + H+ -> CO2 + Pantetheine 4'-phosphate | cytosol | 4.1.1.36 | WP_010420425.1 | -
PTPATi: Pantetheine-phosphate adenylyltransferase | ATP + H+ + Pantetheine 4'-phosphate -> Dephospho-CoA + Diphosphate | cytosol | 2.7.7.3 | WP_010416995.1 | -
DPCOAK: Dephospho-CoA kinase | ATP + Dephospho-CoA -> ADP + CoA + H+ | cytosol | 2.7.1.24 | WP_010417624.1 | -
BTS3r: Biotin synthase | Dethiobiotin + 2 Sulfur <-> Biotin + Hydrogen sulfide | cytosol | 2.8.1.6 | WP_010420779.1 | -
DB4PS: 3,4-Dihydroxy-2-butanone-4-phosphate synthase | D-Ribulose 5-phosphate -> 3,4-dihydroxy-2-butanone 4-phosphate + Formate + H+ | cytosol | 4.1.99.12 | WP_010421282.1 | -
RBFSa: Riboflavin synthase | 4-(1-D-Ribitylamino)-5-aminouracil + 3,4-dihydroxy-2-butanone 4-phosphate -> 6,7-Dimethyl-8-(1-D-ribityl)lumazine + 2 H2O + Phosphate | cytosol | 2.5.1.78 | WP_010418450.1 or (WP_010418450.1 and WP_010420751.1) | -
RBFSb: Riboflavin synthase | 2 6,7-Dimethyl-8-(1-D-ribityl)lumazine -> 4-(1-D-Ribitylamino)-5-aminouracil + Riboflavin | cytosol | 2.5.1.9 | WP_010418450.1 or (WP_010418450.1 and WP_010420751.1) | -
RBFK: Riboflavin kinase | ATP + Riboflavin -> ADP + FMN + H+ | cytosol | 2.7.1.26 | WP_010420193.1 | -
FMNAT: FMN adenylyltransferase | ATP + FMN + H+ -> FAD + Diphosphate | cytosol | 2.7.7.2 | WP_010420193.1 | -
FMNRx2: FMN reductase | FMN + H+ + NADPH -> Reduced FMN + NADP+ | cytosol | 1.5.1.39 | WP_010421479.1 | -
DMPPS: 1-hydroxy-2-methyl-2-(E)-butenyl 4-diphosphate reductase (dmpp) | H+ + 1-hydroxy-2-methyl-2-(E)-butenyl 4-diphosphate + NADH -> Dimethylallyl diphosphate + H2O + NAD+ | cytosol | 1.17.1.2 | WP_010420954.1 | -
DMATT: Dimethylallyltranstransferase | Dimethylallyl diphosphate + Isopentenyl diphosphate -> Geranyl diphosphate + Diphosphate | cytosol | 2.5.1.1 | WP_010419078.1 or WP_010423357.1 | -
GRTT: Geranyltranstransferase | Geranyl diphosphate + Isopentenyl diphosphate -> Farnesyl diphosphate + Diphosphate | cytosol | 2.5.1.10 | WP_010419078.1 or WP_010421224.1 or WP_010423357.1 | -
OCTDPS: Octaprenyl pyrophosphate synthase | Farnesyl diphosphate + 5 Isopentenyl diphosphate -> All-trans-Octaprenyl diphosphate + 5 Diphosphate | cytosol | 2.5.1.90 | WP_010419078.1 | -
DHNAOT4: 1,4-dihydroxy-2-naphthoate octaprenyltransferase | 1,4-Dihydroxy-2-naphthoate + H+ + All-trans-Octaprenyl diphosphate -> 2-Demethylmenaquinol 8 + CO2 + Diphosphate | cytosol | 2.5.1.74 | WP_010422628.1 | -
AMMQLT8: S-adenosylmethione:2-demthylmenaquinole methyltransferase (menaquinone 8) | 2-Demethylmenaquinol 8 + S-Adenosyl-L-methionine -> S-Adenosyl-L-homocysteine + H+ + Menaquinol 8 | cytosol | 2.1.1.163 | WP_010421620.1 or WP_010424655.1 | -
UDCPDPS: Undecaprenyl diphosphate synthase | Farnesyl diphosphate + 8 Isopentenyl diphosphate -> 8 Diphosphate + Undecaprenyl diphosphate | cytosol | 2.5.1, 2.5.1.31, 2.5.1. | WP_010423540.1 | -
IPDDI: Isopentenyl-diphosphate D-isomerase | Isopentenyl diphosphate <-> Dimethylallyl diphosphate | cytosol | 5.3.3.2 | WP_010422144.1 or WP_029163972.1 | -
E4PD: Erythrose 4-phosphate dehydrogenase | D-Erythrose 4-phosphate + H2O + NAD+ <-> 4-Phospho-D-erythronate + 2 H+ + NADH | cytosol | 1.2.1.72 | WP_010424744.1 | -
PERD: Erythronate 4-phosphate (4per) dehydrogenase | 4-Phospho-D-erythronate + NAD+ <-> H+ + NADH + 2-Oxo-3-hydroxy-4-phosphobutanoate | cytosol | 1.1.1.290 | WP_010420268.1 | -
OHPBAT: O-Phospho-4-hydroxy-L-threonine:2-oxoglutarate aminotransferase | L-Glutamate + 2-Oxo-3-hydroxy-4-phosphobutanoate <-> 2-Oxoglutarate + O-Phospho-4-hydroxy-L-threonine | cytosol | 2.6.1.52 | WP_010422638.1 | -
4HTHRS: 4-Hydroxy-L-threonine synthase | H2O + O-Phospho-4-hydroxy-L-threonine -> 4-Hydroxy-L-threonine + Phosphate | cytosol | 4.2.3.1 | WP_010418775.1 | -
4HTHRK: 4-Hydroxy-L-threonine kinase | 4-Hydroxy-L-threonine + ATP -> ADP + H+ + O-Phospho-4-hydroxy-L-threonine | cytosol | 2.7.1 | - | -
GDPDPK: GDP diphosphokinase | ATP + GDP -> AMP + H+ + Guanosine 3',5'-bis(diphosphate) | cytosol | 2.7.6.5 | WP_010422088.1 | -
PPGPPDP: Guanosine-3',5'-bis(diphosphate) 3'-diphosphatase | H2O + Guanosine 3',5'-bis(diphosphate) -> GDP + Diphosphate | cytosol | 3.1.7.2 | WP_010418707.1 | -
GTHOr: Glutathione oxidoreductase | Oxidized glutathione + H+ + NADPH <-> 2 Reduced glutathione + NADP+ | cytosol | 1.8.1.7 | - | -
FALGTHLs: Formaldehyde glutathione ligase (spontaneous) | Formaldehyde + Reduced glutathione <-> Hydroxymethylglutathione | cytosol | 4.4.1.22 | none (spontaneous) | -
FALDH2: Formaldehyde dehydrogenase | Hydroxymethylglutathione + NAD+ <-> S-Formylglutathione + H+ + NADH | cytosol | 1.1.1, 1.1.1.284 | WP_010417914.1 | -
SFGTHi: S-Formylglutathione hydralase | S-Formylglutathione + H2O -> Formate + Reduced glutathione + H+ | cytosol | 3.1.2.12 | WP_010419757.1 | -
GTPCI: GTP cyclohydrolase I | GTP + H2O -> 2-Amino-4-hydroxy-6-(erythro-1,2,3-trihydroxypropyl)dihydropteridine triphosphate + Formate + H+ | cytosol | 3.5.4.16 | WP_010415938.1 or WP_010421375.1 | -
DNTPPA: Dihydroneopterin triphosphate pyrophosphatase | 2-Amino-4-hydroxy-6-(erythro-1,2,3-trihydroxypropyl)dihydropteridine triphosphate + H2O -> Dihydroneopterin monophosphate + H+ + Diphosphate | cytosol | 3.6.1.67 | WP_010416975.1 or WP_010420119.1 or WP_010420159.1 | -
DNMPPA: Dihydroneopterin monophosphate dephosphorylase | Dihydroneopterin monophosphate + H2O -> Dihydroneopterin + Phosphate | cytosol | 3.6.1.- | WP_010420119.1 or WP_010420159.1 | -
DHNPA2r: Dihydroneopterin aldolase reversible | Dihydroneopterin <-> 6-hydroxymethyl dihydropterin + Glycolaldehyde | cytosol | 4.1.2.25 | WP_010424599.1 | -
HPPK2: 6-hydroxymethyl-dihydropterin pyrophosphokinase | 6-hydroxymethyl dihydropterin + ATP -> 6-hydroxymethyl-dihydropterin pyrophosphate + AMP + H+ | cytosol | 2.7.6.3 | WP_010416224.1 or WP_010418331.1 | -
GTPCII2: GTP cyclohydrolase II (25drapp) | GTP + 3 H2O -> 2,5-Diamino-6-(ribosylamino)-4-(3H)-pyrimidinone 5'-phosphate + Formate + 2 H+ + Diphosphate | cytosol | 3.5.4.25 | WP_010421282.1 | -
DHPPDA2: Diaminohydroxyphosphoribosylaminopryrimidine deaminase (25drapp) | 2,5-Diamino-6-(ribosylamino)-4-(3H)-pyrimidinone 5'-phosphate + H+ + H2O -> 5-Amino-6-(5'-phosphoribosylamino)uracil + Ammonium | cytosol | 3.5.4.26 | WP_010420081.1 | -
APRAUR: 5-amino-6-(5-phosphoribosylamino)uracil reductase | 5-Amino-6-(5'-phosphoribosylamino)uracil + H+ + NADPH -> 5-Amino-6-(5'-phosphoribitylamino)uracil + NADP+ | cytosol | 1.1.1.193 | WP_010420081.1 | -
PMDPHT: Pyrimidine phosphatase | 5-Amino-6-(5'-phosphoribitylamino)uracil + H2O -> 4-(1-D-Ribitylamino)-5-aminouracil + Phosphate | cytosol | 3.1.3.- | - | -
GTPDPK: GTP diphosphokinase | ATP + GTP -> AMP + Guanosine 3'-diphosphate 5'-triphosphate + H+ | cytosol | 2.7.6.5 | WP_010417500.1 or WP_010422088.1 | -
GDPTPDP: Guanosine 3'-diphosphate 5'-triphosphate 3'-diphosphatase | Guanosine 3'-diphosphate 5'-triphosphate + H2O -> GTP + Diphosphate | cytosol | 3.1.7.2 | WP_010418707.1 | -
HETZK: Hydroxyethylthiazole kinase | 4-Methyl-5-(2-hydroxyethyl)-thiazole + ATP -> 4-Methyl-5-(2-phosphoethyl)-thiazole + ADP + H+ | cytosol | 2.7.1.50 | WP_010418638.1 | -
HMPK1: Hydroxymethylpyrimidine kinase (ATP) | 4-Amino-5-hydroxymethyl-2-methylpyrimidine + ATP -> 4-Amino-2-methyl-5-phosphomethylpyrimidine + ADP + H+ | cytosol | 2.7.1.49 | WP_010418632.1 | -
PMPK: Phosphomethylpyrimidine kinase | 4-Amino-2-methyl-5-phosphomethylpyrimidine + ATP -> 2-Methyl-4-amino-5-hydroxymethylpyrimidine diphosphate + ADP | cytosol | 2.7.4.7 | WP_010418632.1 | -
ICHORS: Isochorismate synthase | Chorismate <-> Isochorismate | cytosol | 5.4.4.2 | WP_010423829.1 | -
IPDPS: 1-hydroxy-2-methyl-2-(E)-butenyl 4-diphosphate reductase (ipdp) | H+ + 1-hydroxy-2-methyl-2-(E)-butenyl 4-diphosphate + NADH -> H2O + Isopentenyl diphosphate + NAD+ | cytosol | 1.17.1.2 | WP_010420954.1 | -
LIPOCT: Lipoyl(octanoyl) transferase | H+ + Octanoyl-ACP (n-C8:0ACP) -> Acyl carrier protein + Octanoate (protein bound) | cytosol | - | WP_010417433.1 | -
LIPOS: Lipoate synthase | [4Fe-4S] iron-sulfur cluster + 2 S-Adenosyl-L-methionine + H+ + NAD+ + Octanoate (protein bound) -> [2Fe-2S] iron-sulfur cluster + 2 5'-Deoxyadenosine + 2 Fe2+ + Lipoate (protein bound) + 2 L-Methionine + NADH | cytosol | - | WP_010417429.1 | -
BTS5: Biotin synthase | [2Fe-2S] iron-sulfur cluster + S-Adenosyl-L-methionine + Dethiobiotin -> [2Fe-1S] desulfurated iron-sulfur cluster + Biotin + 5'-Deoxyadenosine + H+ + L-Methionine | cytosol | - | - | -
S2FE2SR: SUF [2Fe-2S] regeneration | [2Fe-1S] desulfurated iron-sulfur cluster + ATP + H2O + SufBCD scaffold complex + SufSE with bound sulfur -> ADP + 5 H+ + Phosphate + SufBCD with bound [2Fe-2S] cluster + SufSE sulfur acceptor complex | cytosol | - | WP_010421718.1 and WP_010421720.1 and WP_010421721.1 and WP_010421723.1 and WP_010421725.1 | -
S2FE2SS2: SUF [2Fe-2S] Synthesis II | ATP + FADH2 + 2 Fe2+ + H2O + SufBCD with bound [2Fe-2S] cluster + 2 SufSE with bound sulfur -> ADP + FAD + 7 H+ + Phosphate + SufBCD with two bound [2Fe-2S] clusters + 2 SufSE sulfur acceptor complex | cytosol | - | - | -
S4FE4SR: SUF [4Fe-4S] Reduction | FADH2 + 2 H+ + SufBCD with two bound [2Fe-2S] clusters -> FAD + SufBCD with bound [4Fe-4S] cluster | cytosol | - | WP_010421721.1 and WP_010421723.1 and WP_010421725.1 | -
S4FE4ST: SUF [4Fe-4S] Transfer | 4 H+ + SufBCD with bound [4Fe-4S] cluster -> [4Fe-4S] iron-sulfur cluster + SufBCD scaffold complex | cytosol | - | - | -
SCYSDS: SUF Cysteine desulfuration | L-Cysteine + SufSE sulfur acceptor complex -> L-Alanine + SufSE with bound sulfur | cytosol | - | WP_010421718.1 and WP_010421720.1 | -
5DOAN: 5'-deoxyadenosine nuclosidase | 5'-Deoxyadenosine + H2O -> 5'-deoxyribose + Adenine | cytosol | - | - | -
FCLT: Ferrochelatase | Fe2+ + Protoporphyrin -> 2 H+ + Protoheme | cytosol | 4.99.1.1 | WP_010420840.1 | -
MOHMT: 3-methyl-2-oxobutanoate hydroxymethyltransferase | 3-Methyl-2-oxobutanoate + H2O + 5,10-Methylenetetrahydrofolate -> 2-Dehydropantoate + 5,6,7,8-Tetrahydrofolate | cytosol | 2.1.2.11 | WP_010422737.1 | -
DPR: 2-dehydropantoate 2-reductase | 2-Dehydropantoate + H+ + NADPH -> NADP+ + (R)-Pantoate | cytosol | 1.1.1.169 | WP_010417691.1 | -
NADDP: NAD diphosphatase | H2O + NAD+ -> AMP + 2 H+ + NMN | cytosol | 3.6.1.9 | WP_010417508.1 or WP_010419704.1 | -
NMNAT: Nicotinamide-nucleotide adenylyltransferase | ATP + H+ + NMN -> NAD+ + Diphosphate | cytosol | 2.7.7.18 | WP_010416018.1 or WP_010420931.1 | -
NADK: NAD kinase | ATP + NAD+ -> ADP + H+ + NADP+ | cytosol | 2.7.1.23 | WP_010423544.1 | -
NADS1: NAD synthase (nh3) | ATP + Deamino-NAD+ + Ammonium -> AMP + H+ + NAD+ + Diphosphate | cytosol | 6.3.1.5 | WP_010421058.1 or WP_010422339.1 | -
NNAM: Nicotinamidase | H2O + Nicotinamide -> Nicotinate + Ammonium | cytosol | 3.5.1.19 | WP_010415925.1 or WP_010419300.1 | -
NAMNPP: Nicotinic acid mononucleotide pyrophosphorylase | ATP + H2O + Nicotinate + 5-Phospho-alpha-D-ribose 1-diphosphate -> ADP + Nicotinate D-ribonucleotide + Phosphate + Diphosphate | cytosol | 6.3.4.21 | WP_010419297.1 | -
OCTNLL: Octanoate non-lipoylated apo domain ligase | ATP + H+ + Octanoate (n-C8:0) -> AMP + Octanoate (protein bound) + Diphosphate | cytosol | - | WP_010419069.1 | -
PYDXK: Pyridoxal kinase | ATP + Pyridoxal -> ADP + H+ + Pyridoxal 5'-phosphate | cytosol | 2.7.1.35 | - | -
RNMK: Ribosylnicotinamide kinase | ATP + N Ribosylnicotinamide C11H15N2O5 -> ADP + H+ + NMN | cytosol | 2.7.1.22 | WP_010420931.1 | -
SUCBZS: O-succinylbenzoate-CoA synthase | 2-Succinyl-6-hydroxy-2,4-cyclohexadiene-1-carboxylate -> H2O + O-Succinylbenzoate | cytosol | 4.2.1.113 | - | -
SUCBZL: O-succinylbenzoate-CoA ligase | ATP + CoA + O-Succinylbenzoate -> AMP + Diphosphate + O-Succinylbenzoyl-CoA | cytosol | 6.2.1.26 | - | -
DHNCOAS: 1,4-dihydroxy-2-napthoyl-CoA synthase | H+ + O-Succinylbenzoyl-CoA -> 1,4-dihydroxy-2-napthoyl-CoA + H2O | cytosol | - | WP_010423816.1 | -
DHNCOAT: 1,4-dihydroxy-2-napthoyl-CoA thioesterase | 1,4-dihydroxy-2-napthoyl-CoA + H2O -> CoA + 1,4-Dihydroxy-2-naphthoate + H+ | cytosol | - | - | -
NPHS: Naphthoate synthase | O-Succinylbenzoyl-CoA -> CoA + 1,4-Dihydroxy-2-naphthoate | cytosol | 4.1.3.36 | WP_010423816.1 | -
CPPPGO: Coproporphyrinogen oxidase (O2 required) | Coproporphyrinogen III + 2 H+ + O2 -> 2 CO2 + 2 H2O + Protoporphyrinogen IX | cytosol | 1.3.3.3 | WP_010419024.1 | -
PPPGO: Protoporphyrinogen oxidase (aerobic) | 1.5 O2 + Protoporphyrinogen IX -> 3 H2O + Protoporphyrin | cytosol | 1.3.3.4 | WP_010420083.1 | -
CPPPGO2: Oxygen Independent coproporphyrinogen-III oxidase | 2 S-Adenosyl-L-methionine + Coproporphyrinogen III -> 2 CO2 + 2 5'-Deoxyadenosine + 2 L-Methionine + Protoporphyrinogen IX | cytosol | 1.3.99.22 | WP_010422127.1 | -
G1SAT: Glutamate-1-semialdehyde aminotransferase | L-Glutamate 1-semialdehyde <-> 5-Amino-4-oxopentanoate | cytosol | 5.4.3.8 | WP_010419444.1 | -
PPBNGS: Porphobilinogen synthase | 2 5-Amino-4-oxopentanoate -> H+ + 2 H2O + Porphobilinogen | cytosol | 4.2.1.24 | WP_010419448.1 | -
HMBS: Hydroxymethylbilane synthase | H2O + 4 Porphobilinogen -> Hydroxymethylbilane + 4 Ammonium | cytosol | 4.3.1.8 | WP_010419456.1 | -
UPP3S: Uroporphyrinogen-III synthase | Hydroxymethylbilane -> H2O + Uroporphyrinogen III | cytosol | 4.2.1.75 | WP_010419451.1 | -
UPPDC1: Uroporphyrinogen decarboxylase (uroporphyrinogen III) | 4 H+ + Uroporphyrinogen III -> 4 CO2 + Coproporphyrinogen III | cytosol | 4.1.1.37 | WP_010419441.1 or WP_081467465.1 | -
GLUTRR: Glutamyl-tRNA reductase | L-Glutamyl-tRNA(Glu) + H+ + NADPH -> L-Glutamate 1-semialdehyde + NADP+ + TRNA (Glu) | cytosol | 1.2.1.70 | WP_010419458.1 | -
GLUTRS: Glutamyl-tRNA synthetase | ATP + L-Glutamate + TRNA (Glu) -> AMP + L-Glutamyl-tRNA(Glu) + Diphosphate | cytosol | 6.1.1.24 | WP_010424608.1 | -

Genes: WP_010418775.1, WP_010418584.1, WP_010422527.1, WP_010417671.1, WP_010421620.1, WP_010424655.1, WP_010420081.1, WP_010420679.1, WP_010420779.1, WP_010424691.1, WP_010419024.1, WP_010422127.1, WP_010421282.1, WP_010423261.1, WP_010422012.1, WP_010422628.1, WP_010423816.1, WP_010424599.1, WP_010422645.1, WP_010419078.1, WP_010423357.1, WP_010420954.1, WP_010420119.1, WP_010420159.1, WP_010416975.1, WP_010417624.1, WP_010417691.1, WP_010421766.1, WP_010418011.1, WP_010424744.1, WP_010417914.1, WP_010420840.1, WP_010420193.1, WP_010421479.1, WP_010419444.1, WP_010422088.1, WP_010418707.1, WP_010419458.1, WP_010424608.1, WP_010421224.1, WP_010415938.1, WP_010421375.1, WP_010417500.1, WP_010418638.1, WP_010419456.1, WP_010418632.1, WP_010416224.1, WP_010418331.1, WP_010423829.1, WP_010422144.1, WP_029163972.1, WP_010417433.1, WP_010417429.1, WP_010422503.1, WP_010422532.1, WP_010422737.1, WP_010417508.1, WP_010419704.1, WP_010423544.1, WP_010421058.1, WP_010422339.1, WP_010419297.1, WP_010416018.1, WP_010420931.1, WP_010415925.1, WP_010419300.1, WP_010424569.1, WP_010419069.1, WP_010422638.1, WP_010420092.1, WP_010420681.1, WP_010422544.1, WP_010421750.1, WP_010423548.1, WP_010420268.1, WP_010419310.1, WP_010419448.1, WP_010420425.1, WP_010420083.1, WP_010416995.1, WP_010419034.1, WP_010418450.1, WP_010420751.1, WP_010421718.1, WP_010421720.1, WP_010421721.1, WP_010421723.1, WP_010421725.1, WP_010419757.1, WP_010417694.1, WP_010418530.1, WP_010421727.1, WP_010418635.1, WP_010423540.1, WP_010419451.1, WP_010419441.1, WP_081467465.1